A KEGG organism pathway
Organism: Flammeovirga yaeyamensis (Prokaryotes > Bacteria > Bacteroidota > Flammeovirga)
Derived from the reference map by orthology, which does not show that the pathway is active here.

## Genes
  KMW28_00985: sigma-70 family RNA polymerase sigma factor [K03086]
  rpoN (KMW28_07095): RNA polymerase factor sigma-54 [K03092]

The pathway described above: Flagellar assembly - Flammeovirga yaeyamensis
KEGG pathway fya02040
Class: Cellular Processes > Cell motility
